Pathway: Endocrine and other factor-regulated calcium reabsorption - Budorcas taxicolor (takin)
KEGG pathway btax04961
Organism: Budorcas taxicolor (takin) (Eukaryotes > Animals > Mammals > Artiodactyla)
The steps and any description are KEGG's general ones. This genome's genes are matched to them by orthology.
Class: Organismal Systems > Excretory system

Interactions and regulation (reference wiring, genes placed by orthology):
  Key: -> activation, -| inhibition, => induced expression, =| repressed expression, --- binding, -+- dissociation, ..> indirect effect, -/- lost interaction, ... state change.
  PTH -> PTH1R
  PTH1R -> GNAS/128058829 [GNAS]
  GNAS/128058829 [GNAS] -> ADCY6/ADCY9
  ADCY6/ADCY9 -> 3',5'-Cyclic AMP
  3',5'-Cyclic AMP -> PRKACB/PRKACA
  PRKACB/PRKACA -> 128046692 [TRPV5] (phosphorylation)
  Calcitriol --- VDR
  VDR => 128046692 [TRPV5]; CALB1; SLC8A3/SLC8A1/SLC8A2
  Estradiol-17beta --- ESR1
  ESR1 => 128046692 [TRPV5]; CALB1; ATP2B1 group (ATP2B1, ATP2B2, ATP2B4, ATP2B3, 128061892 [ATP2B]); SLC8A3/SLC8A1/SLC8A2
  RAB11A/128067946 [RAB11A] --- 128046692 [TRPV5]
  128046692 [TRPV5] --- RAB11A/128067946 [RAB11A]
  KL -> ATP1A1 group (ATP1A1, ATP1A3, ATP1B3, ATP1B1, ATP1B2, ATP1B4, 128044333 [ATP1A], 128044334 [ATP1A])
  ATP1A1 group -> SLC8A3/SLC8A1/SLC8A2 (indirect effect)
  128063377 [KLK1_2] -> 128066728 [BDKRB2]
  128066728 [BDKRB2] -> GNAQ
  GNAQ -> PLCB2 group (PLCB2, PLCB1, PLCB4, PLCB3)
  PLCB2 group -> Diacylglycerol
  Diacylglycerol -> PRKCA/PRKCB/PRKCG
  PRKCA/PRKCB/PRKCG -> 128046692 [TRPV5] (phosphorylation)
  KL -> 128046692 [TRPV5]
  Calcium cation --- CALB1
  Calcium cation -+- CALB1

Genes:
  128063377: kallikrein-1-like [K01325; EC 3.4.21.35]
  DNM1 (128056837): dynamin-1 [K01528; EC 3.6.5.5]
  DNM3 (128061893): dynamin-3 [K01528; EC 3.6.5.5]
  128044333: sodium\/potassium-transporting ATPase subunit alpha-2 [K01539; EC 7.2.2.13]
  128044334: sodium\/potassium-transporting ATPase subunit alpha-4 [K01539; EC 7.2.2.13]
  ATP1A1 (128044903): sodium/potassium-transporting ATPase subunit alpha-1 [K01539; EC 7.2.2.13]
  ATP1A3 (128063966): sodium/potassium-transporting ATPase subunit alpha-3 [K01539; EC 7.2.2.13]
  ATP1B3 (128047663): sodium/potassium-transporting ATPase subunit beta-3 [K01540]
  ATP1B1 (128061193): sodium/potassium-transporting ATPase subunit beta-1 [K01540]
  ATP1B2 (128065125): sodium/potassium-transporting ATPase subunit beta-2 [K01540]
  ATP1B4 (128069887): protein ATP1B4 isoform X1 [K01540]
  PRKCA (128065393): protein kinase C alpha type isoform X1 [K02677; EC 2.7.11.13]
  128066728: bradykinin receptor B2 [K03916]
  PRKACB (128044465): cAMP-dependent protein kinase catalytic subunit beta [K04345; EC 2.7.11.11]
  PRKACA (128050339): cAMP-dependent protein kinase catalytic subunit alpha [K04345; EC 2.7.11.11]
  PTH1R (128048023): parathyroid hormone receptor 1 [K04585]
  GNAS (128058250): guanine nucleotide-binding protein G(s) subunit alpha isoforms XLas [K04632]
  128058829: guanine nucleotide-binding protein G(s) subunit alpha [K04632]
  GNAQ (128052307): guanine nucleotide-binding protein G(q) subunit alpha [K04634]
  CLTA (128052033): clathrin light chain A isoform X1 [K04644]
  CLTB (128051210): clathrin light chain B isoform X1 [K04645]
  CLTC (128064910): clathrin heavy chain 1 isoform X1 [K04646]
  128046692: transient receptor potential cation channel subfamily V member 5 [K04974]
  PTH (128060983): parathyroid hormone [K05261]
  SLC8A3 (128053855): sodium/calcium exchanger 3 isoform X1 [K05849]
  SLC8A1 (128055912): sodium/calcium exchanger 1 [K05849]
  SLC8A2 (128063396): sodium/calcium exchanger 2 [K05849]
  ATP2B1 (128048310): plasma membrane calcium-transporting ATPase 1 [K05850; EC 7.2.2.10]
  ATP2B2 (128056529): plasma membrane calcium-transporting ATPase 2 [K05850; EC 7.2.2.10]
  ATP2B4 (128061581): plasma membrane calcium-transporting ATPase 4 [K05850; EC 7.2.2.10]
  128061892: plasma membrane calcium-transporting ATPase 4-like [K05850; EC 7.2.2.10]
  ATP2B3 (128069702): plasma membrane calcium-transporting ATPase 3 [K05850; EC 7.2.2.10]
  PLCB2 (128054050): 1-phosphatidylinositol 4,5-bisphosphate phosphodiesterase beta-2 [K05858; EC 3.1.4.11]
  PLCB1 (128058011): 1-phosphatidylinositol 4,5-bisphosphate phosphodiesterase beta-1 [K05858; EC 3.1.4.11]
  PLCB4 (128058303): 1-phosphatidylinositol 4,5-bisphosphate phosphodiesterase beta-4 [K05858; EC 3.1.4.11]
  PLCB3 (128068545): 1-phosphatidylinositol 4,5-bisphosphate phosphodiesterase beta-3 [K05858; EC 3.1.4.11]
  RAB11A (128053978): ras-related protein Rab-11A [K07904]
  128067946: ras-related protein Rab-11A-like [K07904]
  ADCY6 (128047362): adenylate cyclase type 6 isoform X1 [K08046; EC 4.6.1.1]
  ADCY9 (128043555): adenylate cyclase type 9 [K08049; EC 4.6.1.1]
  VDR (128048516): vitamin D3 receptor [K08539]
  ESR1 (128053203): estrogen receptor isoform X1 [K08550]
  AP2A1 (128062875): AP-2 complex subunit alpha-1 [K11824]
  AP2A2 (128069258): AP-2 complex subunit alpha-2 isoform X1 [K11824]
  AP2B1 (128064373): AP-2 complex subunit beta [K11825]
  AP2M1 (128055038): AP-2 complex subunit mu [K11826]
  AP2S1 (128063451): AP-2 complex subunit sigma [K11827]
  KL (128057844): klotho [K14756; EC 3.2.1.31]
  CALB1 (128059410): calbindin [K14757]
  PRKCB (128066420): protein kinase C beta type [K19662; EC 2.7.11.13]
  PRKCG (128063096): protein kinase C gamma type [K19663; EC 2.7.11.13]
  DNM2 (128051237): dynamin-2 isoform X1 [K23484; EC 3.6.5.5]
